MapMan bin: Protein biosynthesis > ribosome biogenesis > small ribosomal subunit (SSU) > SSU processome > pre-40S ribosomal subunit nuclear assembly > assembly factor (Rrp9/YAO1)
Species: Spirodela polyrhiza
Database: MapMan bin assignment (PLAZA 5.0)
Identifier: 17.1.3.2.1.8
Parent bin: Protein biosynthesis > ribosome biogenesis > small ribosomal subunit (SSU) > SSU processome > pre-40S ribosomal subunit nuclear assembly

Genes assigned to this bin (1):
- Spipo8G0026300
